Tricarboxylic acid cycle in Kutzneria viridogrisea DSM 43870

Class: Carbohydrate metabolism. Proteins placed by automatic annotation (unreviewed entries).

Sub-pathway: isocitrate from oxaloacetate
Step 1 of 2: citrate synthase (unknown stereospecificity) (EC 2.3.3.16); citrate (Si)-synthase (EC 2.3.3.1). Genes: KALB_623 (W5W709), KALB_2471 (W5WCA1), KALB_6333 (W5WER9)
  oxaloacetate + acetyl-CoA + H2O = citrate + CoA + H(+) [RHEA:16845]
Step 2 of 2: aconitate hydratase (EC 4.2.1.3). Genes: KALB_2962 (W5W6E0)
  citrate = D-threo-isocitrate [RHEA:10336]

Sub-pathway: succinyl-CoA from 2-oxoglutarate (dehydrogenase route)
Step 1 of 1: dihydrolipoyllysine-residue succinyltransferase (EC 2.3.1.61); oxoglutarate dehydrogenase (succinyl-transferring) (EC 1.2.4.2). Genes: KALB_7840 (W5WK28)
  N(6)-[(R)-dihydrolipoyl]-L-lysyl-[protein] + succinyl-CoA = N(6)-[(R)-S(8)-succinyldihydrolipoyl]-L-lysyl-[protein] + CoA [RHEA:15213]
  N(6)-[(R)-lipoyl]-L-lysyl-[protein] + 2-oxoglutarate + H(+) = N(6)-[(R)-S(8)-succinyldihydrolipoyl]-L-lysyl-[protein] + CO2 [RHEA:12188]

Sub-pathway: succinate from succinyl-CoA (ligase route)
Step 1 of 1: succinate--CoA ligase (ADP-forming) (EC 6.2.1.5); succinate--CoA ligase (GDP-forming) (EC 6.2.1.4). Genes: sucD (KALB_8106, W5WJT0), sucC (KALB_8107, W5WTH5)
  succinate + ATP + CoA = succinyl-CoA + ADP + phosphate [RHEA:17661]
  GTP + succinate + CoA = succinyl-CoA + GDP + phosphate [RHEA:22120]

Sub-pathway: fumarate from succinate (eukaryal route)
Step 1 of 1: succinate dehydrogenase (EC 1.3.5.1). Genes: KALB_8035 (W5WKK0)
  a quinone + succinate = fumarate + a quinol [RHEA:40523]

Sub-pathway: (S)-malate from fumarate
Step 1 of 1: fumarate hydratase (EC 4.2.1.2). Genes: fumC (KALB_887, W5W157), fumC (KALB_5593, W5WDW1)
  (S)-malate = fumarate + H2O [RHEA:12460]

Not placed at a step:
Other members. Genes: KALB_2472 (W5W4Z5), KALB_603 (W5W6Z0)
